Clusters of the STRING functional association network
Organism: Manihot esculenta
Each line gives the genes, then the name.

A0A097PSW3, A0A2C9UBN8, A0A2C9UIG2, A0A2C9URY3, A0A2C9W609 -> Golgi transport complex
A0A2C9UA37, A0A2C9UIZ8, A0A2C9W4Q3, A0A2C9WC91, A0A2C9WNQ2 -> Mixed, incl. Sec34-like family , and COG4 transport protein
A0A251J5R3, A0A2C9UBF1, A0A2C9UCN9, A0A2C9UXY4, A0A2C9WF94 -> Mixed, incl. BCP1 family, and Pre-rRNA-processing protein TSR2
MANES_S108500, A0A251JLA7, A0A2C9TZD2, A0A2C9V1E6, A0A2C9VG27, A0A2C9VTG1, A0A2C9W596, A0A2C9W6S5, A0A2C9WHN0, A0A2C9WPL5 -> GARP complex
MANES_S108500, A0A251JLA7, A0A2C9V1E6, A0A2C9W596, A0A2C9WPL5 -> GARP complex
A0A251J937, A0A2C9V069, A0A2C9VTP4, A0A2C9W2P6, A0A2C9WP49 -> Guanyl-nucleotide exchange factor complex, and Golgi to plasma membrane protein transport
MANES_S093800, MANES_S030800, A0A251IRS2, A0A251K5T0, A0A2C9U5S1, A0A2C9U6B5, A0A2C9U8M4, A0A2C9U8R3, A0A2C9U958, A0A2C9U9X9, A0A2C9UF38, A0A2C9UFK2, A0A2C9UGK5, A0A2C9UPM2, A0A2C9UQH0, A0A2C9UQP0, A0A2C9URV2, A0A2C9UVR9, A0A2C9UVY2, A0A2C9UW71, A0A2C9UWJ7, A0A2C9V172, A0A2C9V1P1, A0A2C9V3E7, A0A2C9V3H1, A0A2C9V458, A0A2C9V4S3, A0A2C9V582, A0A2C9V5L6, A0A2C9VA26, A0A2C9VC18, A0A2C9VDU5, A0A2C9VEB7, A0A2C9VG42, A0A2C9VGB4, A0A2C9VIE5, A0A2C9VJ93, A0A2C9VJZ2, A0A2C9VKG1, A0A2C9VKQ6, A0A2C9VL22, A0A2C9VXN4, A0A2C9VYJ8, A0A2C9VZY6, A0A2C9W1K1, A0A2C9W215, A0A2C9W424, A0A2C9W5Y6, A0A2C9WCE2, A0A2C9WEG7, A0A2C9WGM2, A0A2C9WHI9, A0A2C9WKK7, A0A2C9WKZ3, A0A2C9WNF0, A0A2C9WP33 -> Mixed, incl. Rab subfamily of small GTPases, and HOPS complex
MANES_S030800, A0A251IRS2, A0A251K5T0, A0A2C9U5S1, A0A2C9U6B5, A0A2C9U8M4, A0A2C9UGK5, A0A2C9UPM2, A0A2C9UQH0, A0A2C9UVY2, A0A2C9UW71, A0A2C9V3E7, A0A2C9V3H1, A0A2C9V458, A0A2C9V4S3, A0A2C9V582, A0A2C9V5L6, A0A2C9VA26, A0A2C9VC18, A0A2C9VDU5, A0A2C9VEB7, A0A2C9VG42, A0A2C9VGB4, A0A2C9VIE5, A0A2C9VJ93, A0A2C9VJZ2, A0A2C9VKG1, A0A2C9VKQ6, A0A2C9VL22, A0A2C9VXN4, A0A2C9VZY6, A0A2C9W424, A0A2C9W5Y6, A0A2C9WGM2, A0A2C9WHI9, A0A2C9WNF0 -> Rab subfamily of small GTPases, and GDP dissociation inhibitor
MANES_S030800, A0A251IRS2, A0A2C9U5S1, A0A2C9U6B5, A0A2C9U8M4, A0A2C9UGK5, A0A2C9UPM2, A0A2C9UQH0, A0A2C9UVY2, A0A2C9UW71, A0A2C9V3E7, A0A2C9V3H1, A0A2C9V4S3, A0A2C9V582, A0A2C9VA26, A0A2C9VC18, A0A2C9VDU5, A0A2C9VEB7, A0A2C9VG42, A0A2C9VGB4, A0A2C9VIE5, A0A2C9VJZ2, A0A2C9VKQ6, A0A2C9VL22, A0A2C9VXN4, A0A2C9VZY6, A0A2C9W424, A0A2C9W5Y6, A0A2C9WGM2, A0A2C9WHI9, A0A2C9WNF0 -> GDP dissociation inhibitor, and Rab subfamily of small GTPases
A0A251IRS2, A0A2C9U5S1, A0A2C9U6B5, A0A2C9UGK5, A0A2C9UPM2, A0A2C9UQH0, A0A2C9UVY2, A0A2C9UW71, A0A2C9V3E7, A0A2C9V4S3, A0A2C9V582, A0A2C9VC18, A0A2C9VDU5, A0A2C9VG42, A0A2C9VGB4, A0A2C9VIE5, A0A2C9VJZ2, A0A2C9VKQ6, A0A2C9VL22, A0A2C9VXN4, A0A2C9VZY6, A0A2C9W424, A0A2C9W5Y6, A0A2C9WGM2, A0A2C9WHI9, A0A2C9WNF0 -> GDP dissociation inhibitor, and Rab subfamily of small GTPases
A0A251IRS2, A0A2C9U5S1, A0A2C9U6B5, A0A2C9UPM2, A0A2C9UQH0, A0A2C9UW71, A0A2C9V3E7, A0A2C9V4S3, A0A2C9V582, A0A2C9VC18, A0A2C9VG42, A0A2C9VIE5, A0A2C9VJZ2, A0A2C9VKQ6, A0A2C9VXN4, A0A2C9VZY6, A0A2C9W424, A0A2C9W5Y6, A0A2C9WGM2, A0A2C9WHI9, A0A2C9WNF0 -> Mixed, incl. GDP dissociation inhibitor, and Prenylation
A0A251IRS2, A0A2C9U5S1, A0A2C9UPM2, A0A2C9UW71, A0A2C9V4S3, A0A2C9V582, A0A2C9VG42, A0A2C9VIE5, A0A2C9VJZ2, A0A2C9VXN4, A0A2C9VZY6, A0A2C9W424, A0A2C9W5Y6, A0A2C9WGM2, A0A2C9WHI9, A0A2C9WNF0 -> Mixed, incl. GDP dissociation inhibitor, and Prenylation
A0A251IRS2, A0A2C9UW71, A0A2C9V582, A0A2C9VG42, A0A2C9VXN4, A0A2C9VZY6, A0A2C9W424, A0A2C9W5Y6, A0A2C9WHI9, A0A2C9WNF0 -> Mixed, incl. Rab geranylgeranyltransferase activity, and Protein prenyltransferase, alpha subunit
A0A251IRS2, A0A2C9VG42, A0A2C9VXN4, A0A2C9VZY6, A0A2C9WNF0 -> Rab geranylgeranyltransferase activity, and Protein prenyltransferase, alpha subunit
MANES_S093800, A0A2C9U8R3, A0A2C9UF38, A0A2C9UFK2, A0A2C9UQP0, A0A2C9URV2, A0A2C9UVR9, A0A2C9UWJ7, A0A2C9V172, A0A2C9V1P1, A0A2C9VYJ8, A0A2C9WCE2, A0A2C9WEG7, A0A2C9WKZ3, A0A2C9WP33 -> HOPS complex, and Mon1-Ccz1 complex
MANES_S093800, A0A2C9UFK2, A0A2C9UQP0, A0A2C9URV2, A0A2C9UVR9, A0A2C9V1P1, A0A2C9WCE2, A0A2C9WEG7, A0A2C9WKZ3, A0A2C9WP33 -> HOPS complex
A0A2C9UFK2, A0A2C9UQP0, A0A2C9UVR9, A0A2C9WEG7, A0A2C9WP33 -> HOPS complex
A0A2C9U084, A0A2C9U302, A0A2C9U8N5, A0A2C9UME4, A0A2C9UN78, A0A2C9UNK8, A0A2C9UNL4, A0A2C9UUV2, A0A2C9UWK0, A0A2C9VAQ5, A0A2C9VHW2, A0A2C9VM10, A0A2C9VPI3, A0A2C9VXJ6, A0A2C9VYS0, A0A2C9WGZ3 -> Box H/ACA RNP complex, and mRNA pseudouridine synthesis
A0A251LVX6, A0A2C9UA70, A0A2C9UCL9, A0A2C9ULT2, A0A2C9V3Y0, A0A2C9V5W4, A0A2C9V7H8, A0A2C9VIW7, A0A2C9W5K0, A0A2C9WEB3, A0A2C9WK33 -> Mixed, incl. Wax synthase, and VPS9 domain
A0A251LVX6, A0A2C9UA70, A0A2C9ULT2, A0A2C9V3Y0, A0A2C9W5K0, A0A2C9WEB3 -> Mixed, incl. VPS9 domain, and Ras family
A0A2C9UME4, A0A2C9UNK8, A0A2C9UNL4, A0A2C9UUV2, A0A2C9UWK0, A0A2C9VAQ5, A0A2C9VHW2, A0A2C9VM10, A0A2C9VXJ6, A0A2C9WGZ3 -> Box H/ACA RNP complex
A0A2C9U1S0, A0A2C9UDX5, A0A2C9VA07, A0A2C9VCG2, A0A2C9VCM0, A0A2C9VH25, A0A2C9W718, A0A2C9W8A8, A0A2C9WG00, A0A2C9WG42, A0A2C9WHH0 -> Rab3GAP catalytic subunit, and COPI-independent Golgi-to-ER retrograde traffic
A0A2C9U1S0, A0A2C9W718, A0A2C9W8A8, A0A2C9WG00, A0A2C9WG42, A0A2C9WHH0 -> Rab3GAP catalytic subunit, and COPI-independent Golgi-to-ER retrograde traffic
A0A2C9UME4, A0A2C9UNK8, A0A2C9UWK0, A0A2C9VAQ5, A0A2C9VXJ6 -> Box H/ACA RNP complex
MANES_S098100, A0A251J220, A0A251LKW4, A0A251LYM3, A0A2C9U075, A0A2C9U232, A0A2C9U3M4, A0A2C9U6Q1, A0A2C9U8T1, A0A2C9UA56, A0A2C9UGH6, A0A2C9UMR0, A0A2C9URW0, A0A2C9UTD8, A0A2C9UTK0, A0A2C9UV22, A0A2C9UV78, A0A2C9UXM6, A0A2C9V0R6, A0A2C9V260, A0A2C9V2B3, A0A2C9V512, A0A2C9V5A4, A0A2C9V949, A0A2C9VBL3, A0A2C9VD21, A0A2C9VDX1, A0A2C9VFS7, A0A2C9VG93, A0A2C9VJN1, A0A2C9VJN6, A0A2C9VP80, A0A2C9VQ41, A0A2C9VRT2, A0A2C9VU88, A0A2C9VV88, A0A2C9VXH5, A0A2C9W0F4, A0A2C9W0Z6, A0A2C9W2D0, A0A2C9W432, A0A2C9W6C0, A0A2C9WCP2, A0A2C9WCP6, A0A2C9WF77, A0A2C9WHB6, A0A2C9WHK0, A0A2C9WHY8, A0A2C9WI52, A0A2C9WJT7, A0A2C9WM63, A0A2C9WN46, A0A2C9WN51, A0A2C9WNW7, A0A2C9WPD0, A0A2C9WQG6 -> Exocyst, and Polysaccharide biosynthesis
MANES_S098100, A0A251J220, A0A251LKW4, A0A2C9U075, A0A2C9U232, A0A2C9U6Q1, A0A2C9U8T1, A0A2C9UA56, A0A2C9UMR0, A0A2C9UTD8, A0A2C9UTK0, A0A2C9UV22, A0A2C9UV78, A0A2C9UXM6, A0A2C9V0R6, A0A2C9V260, A0A2C9V2B3, A0A2C9V512, A0A2C9V5A4, A0A2C9V949, A0A2C9VBL3, A0A2C9VD21, A0A2C9VDX1, A0A2C9VFS7, A0A2C9VG93, A0A2C9VJN1, A0A2C9VJN6, A0A2C9VP80, A0A2C9VQ41, A0A2C9VU88, A0A2C9VV88, A0A2C9VXH5, A0A2C9W0F4, A0A2C9W0Z6, A0A2C9W2D0, A0A2C9W432, A0A2C9W6C0, A0A2C9WCP2, A0A2C9WCP6, A0A2C9WF77, A0A2C9WHB6, A0A2C9WHK0, A0A2C9WHY8, A0A2C9WI52, A0A2C9WJT7, A0A2C9WM63, A0A2C9WN46, A0A2C9WN51, A0A2C9WNW7, A0A2C9WPD0, A0A2C9WQG6 -> Exocyst, and Exocyst complex component Sec10
MANES_S098100, A0A251J220, A0A251LKW4, A0A2C9U075, A0A2C9U232, A0A2C9U8T1, A0A2C9UA56, A0A2C9UMR0, A0A2C9UTD8, A0A2C9UTK0, A0A2C9UV22, A0A2C9UV78, A0A2C9UXM6, A0A2C9V0R6, A0A2C9V2B3, A0A2C9V512, A0A2C9V949, A0A2C9VD21, A0A2C9VDX1, A0A2C9VFS7, A0A2C9VJN1, A0A2C9VJN6, A0A2C9VP80, A0A2C9VQ41, A0A2C9VU88, A0A2C9VV88, A0A2C9VXH5, A0A2C9W0F4, A0A2C9W0Z6, A0A2C9W2D0, A0A2C9W432, A0A2C9W6C0, A0A2C9WCP2, A0A2C9WCP6, A0A2C9WF77, A0A2C9WHB6, A0A2C9WHK0, A0A2C9WHY8, A0A2C9WI52, A0A2C9WJT7, A0A2C9WM63, A0A2C9WN46, A0A2C9WN51, A0A2C9WNW7, A0A2C9WPD0, A0A2C9WQG6 -> Exocyst
MANES_S098100, A0A251J220, A0A251LKW4, A0A2C9U075, A0A2C9U232, A0A2C9U8T1, A0A2C9UA56, A0A2C9UMR0, A0A2C9UTD8, A0A2C9UTK0, A0A2C9UXM6, A0A2C9V0R6, A0A2C9V2B3, A0A2C9V512, A0A2C9V949, A0A2C9VD21, A0A2C9VDX1, A0A2C9VFS7, A0A2C9VJN1, A0A2C9VJN6, A0A2C9VP80, A0A2C9VQ41, A0A2C9VU88, A0A2C9VV88, A0A2C9VXH5, A0A2C9W0F4, A0A2C9W0Z6, A0A2C9W2D0, A0A2C9W432, A0A2C9W6C0, A0A2C9WCP2, A0A2C9WCP6, A0A2C9WF77, A0A2C9WHB6, A0A2C9WHK0, A0A2C9WHY8, A0A2C9WI52, A0A2C9WJT7, A0A2C9WM63, A0A2C9WNW7, A0A2C9WQG6 -> Exocyst
MANES_S098100, A0A251J220, A0A251LKW4, A0A2C9U075, A0A2C9U232, A0A2C9U8T1, A0A2C9UA56, A0A2C9UMR0, A0A2C9UTD8, A0A2C9UTK0, A0A2C9V0R6, A0A2C9V2B3, A0A2C9V512, A0A2C9V949, A0A2C9VD21, A0A2C9VDX1, A0A2C9VJN1, A0A2C9VP80, A0A2C9VQ41, A0A2C9VU88, A0A2C9VV88, A0A2C9W0F4, A0A2C9W0Z6, A0A2C9W2D0, A0A2C9W6C0, A0A2C9WCP2, A0A2C9WCP6, A0A2C9WF77, A0A2C9WHB6, A0A2C9WHK0, A0A2C9WHY8, A0A2C9WI52, A0A2C9WJT7, A0A2C9WM63, A0A2C9WNW7, A0A2C9WQG6 -> Exocyst
MANES_S098100, A0A251LKW4, A0A2C9U075, A0A2C9U232, A0A2C9U8T1, A0A2C9UA56, A0A2C9UMR0, A0A2C9UTD8, A0A2C9UTK0, A0A2C9V0R6, A0A2C9V512, A0A2C9VD21, A0A2C9VDX1, A0A2C9VJN1, A0A2C9VP80, A0A2C9VU88, A0A2C9VV88, A0A2C9W0Z6, A0A2C9W2D0, A0A2C9W6C0, A0A2C9WCP2, A0A2C9WCP6, A0A2C9WF77, A0A2C9WHB6, A0A2C9WHK0, A0A2C9WHY8, A0A2C9WI52, A0A2C9WJT7, A0A2C9WM63, A0A2C9WNW7, A0A2C9WQG6 -> Exocyst
MANES_S098100, A0A251LKW4, A0A2C9U075, A0A2C9U232, A0A2C9UA56, A0A2C9UMR0, A0A2C9UTD8, A0A2C9V512, A0A2C9VD21, A0A2C9VDX1, A0A2C9VJN1, A0A2C9VU88, A0A2C9VV88, A0A2C9W2D0, A0A2C9W6C0, A0A2C9WCP2, A0A2C9WCP6, A0A2C9WF77, A0A2C9WHB6, A0A2C9WHK0, A0A2C9WHY8, A0A2C9WI52, A0A2C9WJT7, A0A2C9WM63, A0A2C9WNW7, A0A2C9WQG6 -> Exocyst
MANES_S098100, A0A251LKW4, A0A2C9U075, A0A2C9U232, A0A2C9UA56, A0A2C9UTD8, A0A2C9V512, A0A2C9VD21, A0A2C9VDX1, A0A2C9VU88, A0A2C9VV88, A0A2C9W2D0, A0A2C9WCP6, A0A2C9WF77, A0A2C9WHB6, A0A2C9WHK0, A0A2C9WHY8, A0A2C9WI52, A0A2C9WM63, A0A2C9WNW7, A0A2C9WQG6 -> Exocyst
A0A2C9U075, A0A2C9U232, A0A2C9UA56, A0A2C9UTD8, A0A2C9VDX1, A0A2C9VU88, A0A2C9VV88, A0A2C9W2D0, A0A2C9WF77, A0A2C9WHB6, A0A2C9WHK0, A0A2C9WHY8, A0A2C9WI52, A0A2C9WM63, A0A2C9WNW7, A0A2C9WQG6 -> Extracellular vesicle, and Exocyst component 84 C-terminal
A0A2C9U075, A0A2C9U232, A0A2C9VU88, A0A2C9VV88, A0A2C9W2D0, A0A2C9WF77, A0A2C9WHB6, A0A2C9WHY8, A0A2C9WI52, A0A2C9WM63, A0A2C9WQG6 -> Extracellular vesicle, and Exocyst component Exo84, C-terminal, subdomain 1
A0A2C9U075, A0A2C9U232, A0A2C9W2D0, A0A2C9WHB6, A0A2C9WHY8 -> Extracellular vesicle, and Vps52 / Sac2 family
A0A2C9U972, A0A2C9VCG7, A0A2C9W543, A0A2C9W900, A0A2C9WF28, A0A2C9WF82, A0A2C9WN98 -> Jlp2/Ccd25, and Detection of mechanical stimulus
MANES_S085400, MANES_S034300, A0A251L925, A0A2C9U0S5, A0A2C9U1D9, A0A2C9U3N3, A0A2C9U9L3, A0A2C9UAG2, A0A2C9UEX0, A0A2C9UNB3, A0A2C9UT24, A0A2C9V3F3, A0A2C9V5G6, A0A2C9VBS6, A0A2C9VML1, A0A2C9VQD3, A0A2C9VUI5, A0A2C9VW13, A0A2C9W0F1, A0A2C9W2V5, A0A2C9W3Z1, A0A2C9WAB6, A0A2C9WC97, A0A2C9WEA9, A0A2C9WF40, A0A2C9WFU7, A0A2C9WFX7, A0A2C9WLF2, A0A2C9WLU7, A0A2C9WM68 -> Lysosome Vesicle Biogenesis, and AP-3 adaptor complex
MANES_S034300, A0A251L925, A0A2C9U0S5, A0A2C9U1D9, A0A2C9U3N3, A0A2C9U9L3, A0A2C9UAG2, A0A2C9UEX0, A0A2C9UNB3, A0A2C9UT24, A0A2C9V3F3, A0A2C9VBS6, A0A2C9VML1, A0A2C9VUI5, A0A2C9W0F1, A0A2C9W2V5, A0A2C9W3Z1, A0A2C9WAB6, A0A2C9WEA9, A0A2C9WF40, A0A2C9WFX7, A0A2C9WLU7, A0A2C9WM68 -> AP-type membrane coat adaptor complex
MANES_S034300, A0A251L925, A0A2C9U0S5, A0A2C9U3N3, A0A2C9U9L3, A0A2C9UEX0, A0A2C9UNB3, A0A2C9V3F3, A0A2C9VBS6, A0A2C9VML1, A0A2C9VUI5, A0A2C9W0F1, A0A2C9WAB6, A0A2C9WF40, A0A2C9WFX7, A0A2C9WLU7, A0A2C9WM68 -> AP-type membrane coat adaptor complex
A0A251L925, A0A2C9U0S5, A0A2C9U9L3, A0A2C9UEX0, A0A2C9UNB3, A0A2C9V3F3, A0A2C9VML1, A0A2C9VUI5, A0A2C9WF40, A0A2C9WM68 -> AP-1 adaptor complex, and Clathrin-H-link
